Glycerol degradation via glycerol kinase pathway in Sulfobacillus harzensis

Class: Polyol metabolism. Proteins placed by automatic annotation (unreviewed entries).

Sub-pathway: sn-glycerol 3-phosphate from glycerol
Step 1 of 1: glycerol kinase (EC 2.7.1.30). Genes: glpK (HIJ39_07805, A0A7Y0L406), glpK (HIJ39_11315, A0A7Y0Q2V2)
  glycerol + ATP = sn-glycerol 3-phosphate + ADP + H(+) [RHEA:21644]
